Protein lipoylation via exogenous pathway in Gymnorhina tibicen

Class: Protein modification. Proteins placed by automatic annotation (unreviewed entries).

Sub-pathway: protein N(6)-(lipoyl)lysine from lipoate
Step 2 of 2: lipoyl amidotransferase (EC 2.3.1.200). Genes: Lipt1 (GYMTIB_R14408, A0A7L1AXK5)
  N(6)-[(R)-lipoyl]-L-lysyl-[glycine-cleavage complex H protein] + L-lysyl-[lipoyl-carrier protein] = L-lysyl-[glycine-cleavage complex H protein] + N(6)-[(R)-lipoyl]-L-lysyl-[lipoyl-carrier protein] [RHEA:16413]
  (R)-lipoyl-5'-AMP + L-lysyl-[lipoyl-carrier protein] = N(6)-[(R)-lipoyl]-L-lysyl-[lipoyl-carrier protein] + AMP + 2 H(+) [RHEA:20473]
